Pentose and glucuronate interconversions - Indicator indicator (greater honeyguide)
KEGG pathway iin00040
Organism: Indicator indicator (greater honeyguide) (Eukaryotes > Animals > Birds > other Telluraves)
Derived from the reference map by orthology, which does not show that the pathway is active here.
Only part of this genome's gene assignments is listed here.
Class: Metabolism > Carbohydrate metabolism

[Glucuronate pathway (uronate pathway) (module M00014, partly present)]
1) UDP-glucose <=> UDP-glucuronate. UDP-glucose + H2O + 2 NAD+ <=> UDP-glucuronate + 2 NADH + 2 H+ (R00286, EC 1.1.1.22). Catalysed by UDPglucose 6-dehydrogenase: UGDH (128968546).
2) UDP-glucuronate <=> beta-D-Glucuronoside. Reaction R01383.
3) beta-D-Glucuronoside => D-Glucuronate. H2O + beta-D-Glucuronoside <=> D-Glucuronate + Alcohol (R01478, EC 3.2.1.31). Catalysed by beta-glucuronidase: GUSB (128976890); klotho: KL (128972058).
4) D-Glucuronate <=> L-Gulonate. L-Gulonate + NADP+ <=> D-Glucuronate + NADPH + H+ (R01481, EC 1.1.1.2). Catalysed by alcohol dehydrogenase (NADP+): AKR1A1 (128969697).
5) L-Gulonate <=> 3-Dehydro-L-gulonate. L-Gulonate + NAD+ <=> 3-Dehydro-L-gulonate + NADH + H+ (R02640, EC 1.1.1.45). Catalysed by L-gulonate 3-dehydrogenase: CRYL1 (128969992).
6) 3-Dehydro-L-gulonate <=> L-Xylulose. Reaction R01905.
7) L-Xylulose <=> Xylitol. Reaction R01904.
8) Xylitol <=> D-Xylulose. Reaction R01896.
9) D-Xylulose <=> D-Xylulose 5-phosphate. ATP + D-Xylulose <=> ADP + D-Xylulose 5-phosphate (R01639, EC 2.7.1.17). Catalysed by xylulokinase: XYLB (128973697).

[Further reactions]
  Xylitol <=> D-Xylose. Xylitol + NADP+ <=> D-Xylose + NADPH + H+ (R01431, EC 1.1.1.21). Catalysed by aldehyde reductase: 128971546, 128980321, 128980322.
  L-Arabitol <=> L-Arabinose. L-Arabitol + NAD+ <=> L-Arabinose + NADH + H+ (R01758, EC 1.1.1.21). Catalysed by aldehyde reductase: 128971546, 128980321, 128980322.
  L-Arabitol <=> L-Arabinose. L-Arabitol + NADP+ <=> L-Arabinose + NADPH + H+ (R01759, EC 1.1.1.21). Catalysed by aldehyde reductase: 128971546, 128980321, 128980322.
